Hypericibacter-adhaerens (paromita98/RECONSTRUCTION-OF-GENOME-SCALE-METABOLIC-MODEL), a genome-scale metabolic model of Hypericibacter adhaerens: subsystems with one or two reactions (part 3 of 5)

putrescine biosynthesis I
1. Agmatine amidinohydrolase, EC 3.5.3.11
   H2O + Agmatine → Putrescine + Urea  (cytosol)
   Genes: NZ_CP042582_1_5176987_5176160

cannabinoid biosynthesis
1. Butanoate:CoA ligase (AMP-forming), EC 6.2.1.3
   ATP + CoA + Butyrate → PPi + H+ + AMP + Butyryl-CoA  (cytosol)
   Genes: NZ_CP042582_1_3287269_3285674

AC-BUT-COATRANS
1. Butanoyl-CoA:acetate CoA-transferase, EC 2.8.3.8
   Acetate + Butyryl-CoA ⇌ Acetyl-CoA + Butyrate  (cytosol)

L-proline degradation II (reductive Stickland reaction)
1. proline racemase, EC 5.1.1.4
   L-Proline ⇌ D-Proline  (cytosol)
   Genes: NZ_CP042582_1_2952589_2951588 or NZ_CP042582_1_2961860_2962867 or NZ_CP042582_1_4458248_4459246

sphingolipid biosynthesis (yeast)
1. Palmitoyl-CoA:L-serine C-palmitoyltransferase (decarboxylating), EC 2.3.1.50
   H+ + L-Serine + Palmitoyl-CoA → CO2 + CoA + 3-Dehydrosphinganine  (cytosol)
   Genes: NZ_CP042582_1_2678532_2679731

4-hydroxybenzoate biosynthesis IV (plants)
1. 4-hydroxybenzaldehyde:NAD+ oxidoreductase, EC 1.2.1.28
   H2O + NAD + p-Hydroxybenzaldehyde ⇌ 2 H+ + NADH + 4-Hydroxybenzoate  (cytosol)
   Genes: NZ_CP042582_1_1089426_1090826 or NZ_CP042582_1_1991509_1992978 or NZ_CP042582_1_2425901_2427379 or NZ_CP042582_1_2951459_2949939 or NZ_CP042582_1_2965602_2967047 or NZ_CP042582_1_3361467_3360052 or NZ_CP042582_1_4032008_4030560 or NZ_CP042582_1_4076537_4075089 or NZ_CP042582_1_5062158_5063603 or NZ_CP042582_1_5355824_5357293 or NZ_CP042582_1_714560_713142 or NZ_CP042582_1_716219_714801
2. 3-hydroxybenzaldehyde:NAD+ oxidoreductase, EC 1.2.1.28
   H2O + NAD + 3-Hydroxybenzaldehyde ⇌ 2 H+ + NADH + 3-Hydroxybenzoate  (cytosol)
   Genes: NZ_CP042582_1_1089426_1090826 or NZ_CP042582_1_1991509_1992978 or NZ_CP042582_1_2425901_2427379 or NZ_CP042582_1_2951459_2949939 or NZ_CP042582_1_2965602_2967047 or NZ_CP042582_1_3361467_3360052 or NZ_CP042582_1_4032008_4030560 or NZ_CP042582_1_4076537_4075089 or NZ_CP042582_1_5062158_5063603 or NZ_CP042582_1_5355824_5357293 or NZ_CP042582_1_714560_713142 or NZ_CP042582_1_716219_714801

4-chlorobenzoate degradation
1. 4-Hydroxybenzoyl-CoA hydrolase, EC 3.1.2.23
   H2O + 4-Hydroxybenzoyl-CoA → 2 H+ + CoA + 4-Hydroxybenzoate  (cytosol)
2. 4-hydroxybenzoate,NADPH:oxygen oxidoreductase (3-hydroxylating), EC 1.14.13.2
   H+ + O2 + NADPH + 4-Hydroxybenzoate → H2O + NADP + Protocatechuate  (cytosol)

4-methylphenol degradation to protocatechuate
1. 4-hydroxybenzoate,NADPH:oxygen oxidoreductase (3-hydroxylating), EC 1.14.13.2
   H+ + O2 + NADPH + 4-Hydroxybenzoate → H2O + NADP + Protocatechuate  (cytosol)

bisphenol A degradation
1. 4-hydroxybenzoate,NADPH:oxygen oxidoreductase (3-hydroxylating), EC 1.14.13.2
   H+ + O2 + NADPH + 4-Hydroxybenzoate → H2O + NADP + Protocatechuate  (cytosol)

polybrominated dihydroxylated diphenyl ethers biosynthesis
1. 4-hydroxybenzoate,NADPH:oxygen oxidoreductase (3-hydroxylating), EC 1.14.13.2
   H+ + O2 + NADPH + 4-Hydroxybenzoate → H2O + NADP + Protocatechuate  (cytosol)

spongiadioxin C biosynthesis
1. 4-hydroxybenzoate,NADPH:oxygen oxidoreductase (3-hydroxylating), EC 1.14.13.2
   H+ + O2 + NADPH + 4-Hydroxybenzoate → H2O + NADP + Protocatechuate  (cytosol)

phenol degradation II (anaerobic)
1. 4-Hydroxybenzoate:CoA ligase (AMP-forming), EC 6.2.1.27
   ATP + CoA + 4-Hydroxybenzoate → PPi + AMP + 4-Hydroxybenzoyl-CoA  (cytosol)

CMP-2-keto-3-deoxy-D-glycero-D-galacto-nononate biosynthesis
1. ATP:D-mannose 6-phosphotransferase, EC 2.7.1.7
   ATP + D-Mannose → H+ + ADP + D-mannose-6-phosphate  (cytosol)
   Genes: NZ_CP042582_1_3457847_3458761

plastoquinol-9 biosynthesis I
1. Phenylpyruvate:oxygen oxidoreductase (hydroxylating,decarboxylating), EC 1.13.11.27
   O2 + Phenylpyruvate → CO2 + 2-Hydroxyphenylacetate  (cytosol)
   Genes: NZ_CP042582_1_1448730_1449776
2. 4-Hydroxyphenylpyruvate:oxygen oxidoreductase (hydroxylating,decarboxylating), EC 1.13.11.27
   O2 + p-hydroxyphenylpyruvate → CO2 + Homogentisate  (cytosol)
   Genes: NZ_CP042582_1_1448730_1449776

terrequinone A biosynthesis
1. L-Tryptophan:phenylpyruvate aminotransferase, EC 2.6.1.28
   L-Tryptophan + Phenylpyruvate ⇌ Indolepyruvate + L-Phenylalanine  (cytosol)
2. methionine--phenylpyruvate transaminase, EC 2.6.1.28
   L-Phenylalanine + 4-methylthio 2-oxobutyrate ⇌ L-Methionine + Phenylpyruvate  (cytosol)

UDP-alpha-D-galacturonate biosynthesis I (from UDP-D-glucuronate)
1. UDPglucuronate 4-epimerase, EC 5.1.3.6
   UDPglucuronate ⇌ UDPgalacturonate  (cytosol)
   Genes: NZ_CP042582_1_4444822_4443851

L-ascorbate biosynthesis V (euglena, D-galacturonate pathway)
1. UDPglucuronate 4-epimerase, EC 5.1.3.6
   UDPglucuronate ⇌ UDPgalacturonate  (cytosol)
   Genes: NZ_CP042582_1_4444822_4443851

L-citrulline degradation
1. Carbamoyl-phosphate:L-ornithine carbamoyltransferase, EC 2.1.3.3
   Carbamoylphosphate + Ornithine → Phosphate + H+ + Citrulline  (cytosol)
   Genes: NZ_CP042582_1_3218804_3217806

S-methyl-5'-thioadenosine degradation IV
1. Methylthioadenosine methylthioribohydrolase, EC 3.2.2.9, 3.2.2.16
   H2O + 5-Methylthioadenosine ⇌ Adenine + 5-Methylthio-D-ribose  (cytosol)

autoinducer AI-2 biosynthesis I
1. Methylthioadenosine methylthioribohydrolase, EC 3.2.2.9, 3.2.2.16
   H2O + 5-Methylthioadenosine ⇌ Adenine + 5-Methylthio-D-ribose  (cytosol)

autoinducer AI-2 biosynthesis II (Vibrio)
1. Methylthioadenosine methylthioribohydrolase, EC 3.2.2.9, 3.2.2.16
   H2O + 5-Methylthioadenosine ⇌ Adenine + 5-Methylthio-D-ribose  (cytosol)

S-methyl-5'-thioadenosine degradation I
1. Methylthioadenosine methylthioribohydrolase, EC 3.2.2.9, 3.2.2.16
   H2O + 5-Methylthioadenosine ⇌ Adenine + 5-Methylthio-D-ribose  (cytosol)

S-methyl-5'-thioadenosine degradation II
1. S-methyl-5'-thioadenosine:phosphate S-methyl-5-thio-alpha-D-ribosyl-transferase, EC 2.4.2.28
   Phosphate + 5-Methylthioadenosine ⇌ Adenine + methylthioribose-1-phosphate  (cytosol)
2. 5-deoxyadenosine phosphorylase, EC 2.4.2.28
   Phosphate + 5'-Deoxyadenosine → Adenine + 5-Deoxyribose-1-phosphate  (cytosol)

benzoate degradation II (aerobic and anaerobic)
1. Benzoate:CoA ligase (AMP-forming), EC 6.2.1.25
   ATP + CoA + Benzoate → PPi + H+ + AMP + Benzoyl-CoA  (cytosol)

aminopropanol phosphate biosynthesis II
1. L-Threonine:NAD+ oxidoreductase, EC 1.1.1.103
   NAD + L-Threonine → H+ + NADH + L-2-Amino-acetoacetate  (cytosol)
   Genes: NZ_CP042582_1_1118602_1119621

choline biosynthesis I
1. ATP:ethanolamine O-phosphotransferase, EC 2.7.1.82
   ATP + Aminoethanol → H+ + ADP + Phosphoethanolamine  (cytosol)
   Genes: NZ_CP042582_1_601914_600991

phosphatidylethanolamine biosynthesis II
1. ATP:ethanolamine O-phosphotransferase, EC 2.7.1.82
   ATP + Aminoethanol → H+ + ADP + Phosphoethanolamine  (cytosol)
   Genes: NZ_CP042582_1_601914_600991

UDP-beta-L-arabinose biosynthesis I (from UDP-alpha-D-xylose)
1. UDP-L-arabinose 4-epimerase, EC 5.1.3.5
   UDP-L-arabinose ⇌ UDP-xylose  (cytosol)

Rapoport-Luebering glycolytic shunt
1. 2,3-bisphospho-D-glycerate 2-phosphohydrolase, EC 5.4.2.11, 3.1.3.13
   H2O + DPG → Phosphate + 2 H+ + 3-Phosphoglycerate  (cytosol)
2. 2-Phospho-D-glycerate 2,3-phosphomutase, EC 5.4.2.12
   2-Phospho-D-glycerate ⇌ 3-Phosphoglycerate  (cytosol)
   Genes: NZ_CP042582_1_5194472_5195986

L-arabinose degradation I
1. ATP:D-ribulose 5-phosphotransferase, EC 2.7.1.47
   ATP + D-Ribulose → H+ + ADP + D-Ribulose5-phosphate  (cytosol)
   Genes: NZ_CP042582_1_1165164_1163878

D-arabinose degradation II
1. ATP:D-ribulose 5-phosphotransferase, EC 2.7.1.47
   ATP + D-Ribulose → H+ + ADP + D-Ribulose5-phosphate  (cytosol)
   Genes: NZ_CP042582_1_1165164_1163878

succinoglycan biosynthesis
1. UDP galactose:undecaprenyl-phosphate galactose phosphotransferase, EC 2.7.8.6
   UDP-galactose + Undecaprenylphosphate ⇌ UMP + alpha-D-Galactosyl-diphosphoundecaprenol  (cytosol)

Salmonella enterica serotype O:4 O antigen biosynthesis (group B1)
1. UDP galactose:undecaprenyl-phosphate galactose phosphotransferase, EC 2.7.8.6
   UDP-galactose + Undecaprenylphosphate ⇌ UMP + alpha-D-Galactosyl-diphosphoundecaprenol  (cytosol)

Salmonella enterica serotype O:8 O antigen biosynthesis
1. UDP galactose:undecaprenyl-phosphate galactose phosphotransferase, EC 2.7.8.6
   UDP-galactose + Undecaprenylphosphate ⇌ UMP + alpha-D-Galactosyl-diphosphoundecaprenol  (cytosol)

Salmonella enterica serotype O:9 O antigen biosynthesis
1. UDP galactose:undecaprenyl-phosphate galactose phosphotransferase, EC 2.7.8.6
   UDP-galactose + Undecaprenylphosphate ⇌ UMP + alpha-D-Galactosyl-diphosphoundecaprenol  (cytosol)

Salmonella enterica serotype O:3,10 O antigen biosynthesis
1. UDP galactose:undecaprenyl-phosphate galactose phosphotransferase, EC 2.7.8.6
   UDP-galactose + Undecaprenylphosphate ⇌ UMP + alpha-D-Galactosyl-diphosphoundecaprenol  (cytosol)

Salmonella enterica serotype O:9,46 O antigen biosynthesis
1. UDP galactose:undecaprenyl-phosphate galactose phosphotransferase, EC 2.7.8.6
   UDP-galactose + Undecaprenylphosphate ⇌ UMP + alpha-D-Galactosyl-diphosphoundecaprenol  (cytosol)

Salmonella enterica serotype O:2 O antigen biosynthesis
1. UDP galactose:undecaprenyl-phosphate galactose phosphotransferase, EC 2.7.8.6
   UDP-galactose + Undecaprenylphosphate ⇌ UMP + alpha-D-Galactosyl-diphosphoundecaprenol  (cytosol)

Salmonella enterica serotype O:9,46,27 O antigen biosynthesis
1. UDP galactose:undecaprenyl-phosphate galactose phosphotransferase, EC 2.7.8.6
   UDP-galactose + Undecaprenylphosphate ⇌ UMP + alpha-D-Galactosyl-diphosphoundecaprenol  (cytosol)

Porphyromonas gingivalis O-LPS antigen biosynthesis
1. UDP galactose:undecaprenyl-phosphate galactose phosphotransferase, EC 2.7.8.6
   UDP-galactose + Undecaprenylphosphate ⇌ UMP + alpha-D-Galactosyl-diphosphoundecaprenol  (cytosol)

D-galacturonate degradation I
1. D-altronate hydro-lyase (2-dehydro-3-deoxy-D-gluconate-forming), EC 4.2.1.7
   D-Altronate → H2O + 2-keto-3-deoxygluconate  (cytosol)
   Genes: NZ_CP042582_1_564313_562814

4-deoxy-L-threo-hex-4-enopyranuronate degradation
1. 2-Dehydro-3-deoxy-D-gluconate:NAD+ 5-oxidoreductase, EC 1.1.1.125
   NAD + 2-keto-3-deoxygluconate ⇌ H+ + NADH + 2,5-Diketo-3-deoxy-D-gluconate  (cytosol)
   Genes: NZ_CP042582_1_5516350_5515604

3,6-anhydro-alpha-L-galactopyranose degradation
1. 2-Dehydro-3-deoxy-D-gluconate:NAD+ 5-oxidoreductase, EC 1.1.1.125
   NAD + 2-keto-3-deoxygluconate ⇌ H+ + NADH + 2,5-Diketo-3-deoxy-D-gluconate  (cytosol)
   Genes: NZ_CP042582_1_5516350_5515604

2-deoxy-D-glucose 6-phosphate degradation
1. 2-Dehydro-3-deoxy-D-gluconate:NAD+ 5-oxidoreductase, EC 1.1.1.125
   NAD + 2-keto-3-deoxygluconate ⇌ H+ + NADH + 2,5-Diketo-3-deoxy-D-gluconate  (cytosol)
   Genes: NZ_CP042582_1_5516350_5515604
2. 2-deoxy-D-gluconate 3-dehydrogenase, EC 1.1.1.125
   NAD + 2-Deoxy-D-gluconate ⇌ H+ + NADH + 3-Dehydro-2-deoxy-D-gluconate  (cytosol)
   Genes: NZ_CP042582_1_3163630_3162878 or NZ_CP042582_1_5516350_5515604

phthalate degradation (aerobic)
1. 3,4-Dihydroxyphthalate carboxy-lyase (3,4-dihydroxybenzoate-forming), EC 4.1.1.69
   H+ + 3,4-Dihydroxyphthalate → CO2 + Protocatechuate  (cytosol)

D-arabitol degradation
1. ATP:D-xylulose 5-phosphotransferase, EC 2.7.1.17
   ATP + D-Lyxulose → H+ + ADP + D-Xylulose5-phosphate  (cytosol)
   Genes: NZ_CP042582_1_3197178_3195685

xylitol degradation
1. Xylitol:NAD+ 2-oxidoreductase (D-xylulose-forming), EC 1.1.1.9
   NAD + Xylitol ⇌ H+ + NADH + D-Lyxulose  (cytosol)
2. ATP:D-xylulose 5-phosphotransferase, EC 2.7.1.17
   ATP + D-Lyxulose → H+ + ADP + D-Xylulose5-phosphate  (cytosol)
   Genes: NZ_CP042582_1_3197178_3195685

D-xylose degradation I
1. ATP:D-xylulose 5-phosphotransferase, EC 2.7.1.17
   ATP + D-Lyxulose → H+ + ADP + D-Xylulose5-phosphate  (cytosol)
   Genes: NZ_CP042582_1_3197178_3195685

tetrahydrofolate salvage from 5,10-methenyltetrahydrofolate
1. 5,10-Methenyltetrahydrofolate 5-hydrolase(decyclizing), EC 3.5.4.9
   H2O + 5-10-Methenyltetrahydrofolate ⇌ H+ + 10-Formyltetrahydrofolate  (cytosol)
   Genes: NZ_CP042582_1_5451775_5452665
2. 10-Formyltetrahydrofolate:5'-phosphoribosylglycinamide formyltransferase, EC 2.1.2.2
   10-Formyltetrahydrofolate + GAR ⇌ H+ + Tetrahydrofolate + N-Formyl-GAR  (cytosol)

geranyl diphosphate biosynthesis
1. Dimethylallyl-diphosphate:isopentenyl-diphosphate, EC 2.5.1.1
   Isopentenyldiphosphate + DMAPP ⇌ PPi + H+ + Geranyldiphosphate  (cytosol)

trans, trans-farnesyl diphosphate biosynthesis
1. Dimethylallyl-diphosphate:isopentenyl-diphosphate, EC 2.5.1.1
   Isopentenyldiphosphate + DMAPP ⇌ PPi + H+ + Geranyldiphosphate  (cytosol)
2. Geranyl-diphosphate:isopentenyl-diphosphate geranyltrans-transferase, EC 2.5.1.10
   Isopentenyldiphosphate + Geranyldiphosphate → PPi + H+ + Farnesyldiphosphate  (cytosol)

(3S)-linalool biosynthesis
1. Dimethylallyl-diphosphate:isopentenyl-diphosphate, EC 2.5.1.1
   Isopentenyldiphosphate + DMAPP ⇌ PPi + H+ + Geranyldiphosphate  (cytosol)

linalool biosynthesis I
1. Dimethylallyl-diphosphate:isopentenyl-diphosphate, EC 2.5.1.1
   Isopentenyldiphosphate + DMAPP ⇌ PPi + H+ + Geranyldiphosphate  (cytosol)

ipsdienol biosynthesis
1. Dimethylallyl-diphosphate:isopentenyl-diphosphate, EC 2.5.1.1
   Isopentenyldiphosphate + DMAPP ⇌ PPi + H+ + Geranyldiphosphate  (cytosol)

viridicatumtoxin biosynthesis
1. Dimethylallyl-diphosphate:isopentenyl-diphosphate, EC 2.5.1.1
   Isopentenyldiphosphate + DMAPP ⇌ PPi + H+ + Geranyldiphosphate  (cytosol)

(3R)-linalool biosynthesis
1. Dimethylallyl-diphosphate:isopentenyl-diphosphate, EC 2.5.1.1
   Isopentenyldiphosphate + DMAPP ⇌ PPi + H+ + Geranyldiphosphate  (cytosol)

taurine degradation III
1. Taurine:2-oxoglutarate aminotransferase, EC 2.6.1.55
   2-Oxoglutarate + Taurine → L-Glutamate + Sulfoacetaldehyde  (cytosol)
   Genes: NZ_CP042582_1_1463447_1464676 or NZ_CP042582_1_2664959_2666338 or NZ_CP042582_1_3052807_3054156 or NZ_CP042582_1_3054209_3055579 or NZ_CP042582_1_4176602_4177951 or NZ_CP042582_1_4734161_4735462 or NZ_CP042582_1_4968025_4969353

bacilysin biosynthesis
1. Chorismate pyruvatemutase, EC 5.4.99.5
   Chorismate → Prephenate  (cytosol)

4-aminobenzoate biosynthesis
1. chorismate:L-glutamine aminotransferase, EC 2.6.1.85, 6.3.5.8
   L-Glutamine + Chorismate ⇌ L-Glutamate + ADC  (cytosol)
   Genes: (NZ_CP042582_1_2546347_2547717 or NZ_CP042582_1_2945166_2943406) and NZ_CP042582_1_2550229_2550789
2. 4-amino-4-deoxychorismate pyruvate-lyase, EC 4.1.3.38
   ADC → H+ + Pyruvate + ABEE  (cytosol)
   Genes: NZ_CP042582_1_2945166_2943406

chloramphenicol biosynthesis
1. chorismate:L-glutamine aminotransferase, EC 2.6.1.85, 6.3.5.8
   L-Glutamine + Chorismate ⇌ L-Glutamate + ADC  (cytosol)
   Genes: (NZ_CP042582_1_2546347_2547717 or NZ_CP042582_1_2945166_2943406) and NZ_CP042582_1_2550229_2550789

3-dimethylallyl-4-hydroxybenzoate biosynthesis
1. Prephenate:NAD+ oxidoreductase(decarboxylating), EC 1.3.1.12
   NAD + Prephenate → CO2 + NADH + p-hydroxyphenylpyruvate  (cytosol)
   Genes: NZ_CP042582_1_4955787_4955047

D-gluconate degradation
1. ATP:D-Gluconate 6-phosphotransferase, EC 2.7.1.12
   ATP + GLCN → H+ + ADP + 6-Phospho-D-gluconate  (cytosol)

indole-3-acetate degradation II
1. benzoylformate carboxy-lyase (benzaldehyde-forming), EC 4.1.1.7
   H+ + Benzoylformate → CO2 + Benzaldehyde  (cytosol)
2. 4-Hydroxybenzoylformate carboxy-lyase, EC 4.1.1.7
   H+ + 4-Hydroxybenzoylformate → CO2 + p-Hydroxybenzaldehyde  (cytosol)

L-phenylalanine degradation I (aerobic)
1. L-Phenylalanine,tetrahydrobiopterin:oxygen oxidoreductase (4-hydroxylating), EC 1.14.16.1
   O2 + L-Phenylalanine + Tetrahydrobiopterin → H2O + L-Tyrosine + Dihydrobiopterin  (cytosol)
   Genes: NZ_CP042582_1_1450501_1451283
2. L-phenylalanine,tetrahydrobiopterin:oxygen oxidoreductase(4-hydroxylating), EC 1.14.16.1
   O2 + L-Phenylalanine + Tetrahydrobiopterin → L-Tyrosine + 4a-Hydroxytetrahydrobiopterin  (cytosol)
   Genes: NZ_CP042582_1_1450501_1451283

L-tyrosine biosynthesis IV
1. L-Phenylalanine,tetrahydrobiopterin:oxygen oxidoreductase (4-hydroxylating), EC 1.14.16.1
   O2 + L-Phenylalanine + Tetrahydrobiopterin → H2O + L-Tyrosine + Dihydrobiopterin  (cytosol)
   Genes: NZ_CP042582_1_1450501_1451283
2. L-phenylalanine,tetrahydrobiopterin:oxygen oxidoreductase(4-hydroxylating), EC 1.14.16.1
   O2 + L-Phenylalanine + Tetrahydrobiopterin → L-Tyrosine + 4a-Hydroxytetrahydrobiopterin  (cytosol)
   Genes: NZ_CP042582_1_1450501_1451283

L-phenylalanine degradation V
1. L-Phenylalanine,tetrahydrobiopterin:oxygen oxidoreductase (4-hydroxylating), EC 1.14.16.1
   O2 + L-Phenylalanine + Tetrahydrobiopterin → H2O + L-Tyrosine + Dihydrobiopterin  (cytosol)
   Genes: NZ_CP042582_1_1450501_1451283
2. L-phenylalanine,tetrahydrobiopterin:oxygen oxidoreductase(4-hydroxylating), EC 1.14.16.1
   O2 + L-Phenylalanine + Tetrahydrobiopterin → L-Tyrosine + 4a-Hydroxytetrahydrobiopterin  (cytosol)
   Genes: NZ_CP042582_1_1450501_1451283

3-dehydroquinate biosynthesis I
1. Phosphoenolpyruvate:D-erythrose-4-phosphate C-(1-carboxyvinyl)transferase (phosphate hydrolysing, 2-carboxy-2-oxoethyl-forming), EC 2.5.1.54, 4.1.2.15
   H2O + Phosphoenolpyruvate + D-Erythrose4-phosphate → Phosphate + DAHP  (cytosol)
   Genes: NZ_CP042582_1_1367437_1366436
2. 2-Dehydro-3-deoxy-D-arabino-heptonate 7-phosphate phosphate-lyase (cyclyzing), EC 4.2.3.4, 4.6.1.3
   DAHP → Phosphate + 5-Dehydroquinate  (cytosol)
   Genes: NZ_CP042582_1_4753663_4754703

pyrimidine ribonucleosides degradation
1. Uridine:phosphate alpha-D-ribosyltransferase, EC 2.4.2.2, 2.4.2.3
   Phosphate + Uridine ⇌ Uracil + Ribose 1-phosphate  (cytosol)
2. 5-fluorouridine:phosphate alpha-D-ribosyltransferase, EC 2.4.2.2, 2.4.2.3
   Ribose 1-phosphate + 5-FU ⇌ Phosphate + 5-Fluorouridine  (cytosol)

D-glucuronate degradation I
1. Xylitol:NADP+ 4-oxidoreductase (L-xylulose-forming), EC 1.1.1.10
   NADP + Xylitol ⇌ H+ + NADPH + L-Lyxulose  (cytosol)
2. L-Gulonate:NAD+ 3-oxidoreductase, EC 1.1.1.45
   NAD + Gulonate ⇌ H+ + NADH + 3-Dehydro-L-gulonate  (cytosol)
   Genes: NZ_CP042582_1_4014116_4013196 or NZ_CP042582_1_4577882_4576962

homospermidine biosynthesis
1. Spermidine:putrescine 4-aminobutyltransferase (propane-1,3-diamine-forming), EC 2.5.1.44, 2.5.1.45
   Putrescine + Spermidine ⇌ Homospermidine + 1,3-Propanediamine  (cytosol)
   Genes: NZ_CP042582_1_4954687_4953296

thiosulfate disproportionation IV (rhodanese)
1. thiosulfate:cyanide sulfurtranserase, EC 2.8.1.1
   HCN + H2S2O3 → H+ + Sulfite + Thiocyanate  (cytosol)

ferrichrome A biosynthesis
1. acetyl-CoA:acetoacetyl-CoA C-acetyltransferase (thioester-hydrolysing, carboxymethyl-forming), EC 2.3.3.10, 4.1.3.5
   H2O + Acetyl-CoA + Acetoacetyl-CoA → H+ + CoA + HMG-CoA  (cytosol)
2. (S)-3-Hydroxy-3-methylglutaryl-CoA hydro-lyase (trans-3-methylglutaconyl-CoA-forming), EC 4.2.1.18
   HMG-CoA ⇌ H2O + 3-Methylglutaconyl-CoA  (cytosol)
   Genes: NZ_CP042582_1_2125234_2126004

L-arginine degradation XI
1. 4-Guanidinobutanoate amidinohydrolase, EC 3.5.3.7
   H2O + 4-Guanidinobutanoate → Urea + GABA  (cytosol)
   Genes: NZ_CP042582_1_1936678_1935731 or NZ_CP042582_1_2244715_2245638 or NZ_CP042582_1_3989107_3988181

L-arginine degradation XII
1. 4-Guanidinobutanoate amidinohydrolase, EC 3.5.3.7
   H2O + 4-Guanidinobutanoate → Urea + GABA  (cytosol)
   Genes: NZ_CP042582_1_1936678_1935731 or NZ_CP042582_1_2244715_2245638 or NZ_CP042582_1_3989107_3988181
2. 2-oxo-5-Guanidinopentanoate carboxy-lyase, EC 4.1.1.75
   H+ + 2-Oxo-5-guanidinopentanoate → CO2 + 4-Guanidinobutanal  (cytosol)
   Genes: NZ_CP042582_1_2844025_2845605

methyl phomopsenoate biosynthesis
1. Geranyl-diphosphate:isopentenyl-diphosphate geranyltrans-transferase, EC 2.5.1.10
   Isopentenyldiphosphate + Geranyldiphosphate → PPi + H+ + Farnesyldiphosphate  (cytosol)
2. trans,trans-Farnesyl-diphosphate:isopentenyl-diphosphate farnesyltranstransferase, EC 2.5.1.29
   Farnesyldiphosphate + Isopentenyldiphosphate → PPi + H+ + Geranylgeranyl diphosphate  (cytosol)

geranylgeranyl diphosphate biosynthesis
1. trans,trans-Farnesyl-diphosphate:isopentenyl-diphosphate farnesyltranstransferase, EC 2.5.1.29
   Farnesyldiphosphate + Isopentenyldiphosphate → PPi + H+ + Geranylgeranyl diphosphate  (cytosol)

fusicoccin A biosynthesis
1. trans,trans-Farnesyl-diphosphate:isopentenyl-diphosphate farnesyltranstransferase, EC 2.5.1.29
   Farnesyldiphosphate + Isopentenyldiphosphate → PPi + H+ + Geranylgeranyl diphosphate  (cytosol)

plaunotol biosynthesis
1. trans,trans-Farnesyl-diphosphate:isopentenyl-diphosphate farnesyltranstransferase, EC 2.5.1.29
   Farnesyldiphosphate + Isopentenyldiphosphate → PPi + H+ + Geranylgeranyl diphosphate  (cytosol)

paspaline biosynthesis
1. trans,trans-Farnesyl-diphosphate:isopentenyl-diphosphate farnesyltranstransferase, EC 2.5.1.29
   Farnesyldiphosphate + Isopentenyldiphosphate → PPi + H+ + Geranylgeranyl diphosphate  (cytosol)

brassicicene C biosynthesis
1. trans,trans-Farnesyl-diphosphate:isopentenyl-diphosphate farnesyltranstransferase, EC 2.5.1.29
   Farnesyldiphosphate + Isopentenyldiphosphate → PPi + H+ + Geranylgeranyl diphosphate  (cytosol)

ophiobolin F biosynthesis
1. trans,trans-Farnesyl-diphosphate:isopentenyl-diphosphate farnesyltranstransferase, EC 2.5.1.29
   Farnesyldiphosphate + Isopentenyldiphosphate → PPi + H+ + Geranylgeranyl diphosphate  (cytosol)

ferulate degradation
1. Ferulate:CoA ligase (AMP-forming), EC 6.2.1.34
   ATP + CoA + Ferulate → PPi + H+ + AMP + Feruloyl-CoA  (cytosol)
   Genes: NZ_CP042582_1_1697096_1695576 or NZ_CP042582_1_2028288_2026864 or NZ_CP042582_1_4995537_4996955 or NZ_CP042582_1_5336365_5334329 or NZ_CP042582_1_5761591_5760182

cyclohexanol degradation
1. cyclohexanol:NAD+ oxidoreductase, EC 1.1.1.90
   H+ + NADH + Cyclohexanone ⇌ NAD + Hexalin  (cytosol)
2. 6-Oxohexanoate:NADP oxidoreductase, EC 1.2.1.4
   H2O + NADP + 6-Oxohexanoate ⇌ 2 H+ + NADPH + Adipate  (cytosol)
   Genes: NZ_CP042582_1_1089417_1090826 or NZ_CP042582_1_1793928_1795355 or NZ_CP042582_1_1991488_1992942 or NZ_CP042582_1_2425901_2427379 or NZ_CP042582_1_2951513_2950020 or NZ_CP042582_1_2965620_2967080 or NZ_CP042582_1_3361461_3360064 or NZ_CP042582_1_4032050_4030602 or NZ_CP042582_1_4076537_4075089 or NZ_CP042582_1_4664108_4662582 or NZ_CP042582_1_5062149_5063594 or NZ_CP042582_1_5118402_5119871 or NZ_CP042582_1_5321976_5320555 or NZ_CP042582_1_5355824_5357293 or NZ_CP042582_1_714581_713151 or NZ_CP042582_1_716222_714810 or NZ_CP042582_1_722218_720725 or NZ_CP042582_1_957143_958567

methylglyoxal degradation II
1. (S)-Lactaldehyde:NADP+ oxidoreductase, EC 1.1.1.283
   H+ + NADPH + 2-Oxopropanal → NADP + L-Lactaldehyde  (cytosol)
   Genes: NZ_CP042582_1_4682202_4681402

fucose degradation
1. L-Fuculose-1-phosphate lactaldehyde-lyase, EC 4.1.2.17
   L-Fuculose1-phosphate ⇌ Glycerone-phosphate + L-Lactaldehyde  (cytosol)
   Genes: NZ_CP042582_1_1165964_1165323 or NZ_CP042582_1_356734_356123 or NZ_CP042582_1_4609397_4608690

L-lysine degradation III
1. 5-Aminopentanoate:2-oxoglutarate aminotransferase, EC 2.6.1.48
   2-Oxoglutarate + 5-Aminopentanoate ⇌ L-Glutamate + 5-Oxopentanoate  (cytosol)
   Genes: NZ_CP042582_1_4076895_4078169
2. glutarate-semialdehyde:NAD+ oxidoreductase, EC 1.2.1.20
   H2O + NAD + 5-Oxopentanoate ⇌ 2 H+ + NADH + Glutarate  (cytosol)
   Genes: NZ_CP042582_1_1089426_1090826 or NZ_CP042582_1_1453657_1452206 or NZ_CP042582_1_1532185_1530797 or NZ_CP042582_1_1793949_1795343 or NZ_CP042582_1_1991446_1992924 or NZ_CP042582_1_2425856_2427349 or NZ_CP042582_1_2951546_2950020 or NZ_CP042582_1_2965782_2967065 or NZ_CP042582_1_3060313_3058838 or NZ_CP042582_1_3361461_3360064 or NZ_CP042582_1_4032014_4030614 or NZ_CP042582_1_4076552_4075080 or NZ_CP042582_1_4664108_4662582 or NZ_CP042582_1_5062143_5063585 or NZ_CP042582_1_5118414_5119880 or NZ_CP042582_1_5321976_5320555 or NZ_CP042582_1_5355824_5357293 or NZ_CP042582_1_714560_713142 or NZ_CP042582_1_716219_714801 or NZ_CP042582_1_722218_720725 or NZ_CP042582_1_957143_958567

dTDP-D-forosamine biosynthesis
1. dTTP:alpha-D-glucose-1-phosphate thymidylyltransferase, EC 2.7.7.24
   Glucose-1-phosphate + TTP ⇌ PPi + dTDPglucose  (cytosol)
   Genes: NZ_CP042582_1_1712853_1712005
2. dTDPglucose 4,6-hydro-lyase, EC 4.2.1.46
   dTDPglucose → H2O + dTDP-4-oxo-6-deoxy-D-glucose  (cytosol)
   Genes: NZ_CP042582_1_1714896_1713847

dTDP-D-desosamine biosynthesis
1. dTTP:alpha-D-glucose-1-phosphate thymidylyltransferase, EC 2.7.7.24
   Glucose-1-phosphate + TTP ⇌ PPi + dTDPglucose  (cytosol)
   Genes: NZ_CP042582_1_1712853_1712005
2. dTDPglucose 4,6-hydro-lyase, EC 4.2.1.46
   dTDPglucose → H2O + dTDP-4-oxo-6-deoxy-D-glucose  (cytosol)
   Genes: NZ_CP042582_1_1714896_1713847

dTDP-3-acetamido-alpha-D-fucose biosynthesis
1. dTTP:alpha-D-glucose-1-phosphate thymidylyltransferase, EC 2.7.7.24
   Glucose-1-phosphate + TTP ⇌ PPi + dTDPglucose  (cytosol)
   Genes: NZ_CP042582_1_1712853_1712005
2. dTDPglucose 4,6-hydro-lyase, EC 4.2.1.46
   dTDPglucose → H2O + dTDP-4-oxo-6-deoxy-D-glucose  (cytosol)
   Genes: NZ_CP042582_1_1714896_1713847

dTDP-D-olivose, dTDP-D-oliose and dTDP-D-mycarose biosynthesis
1. dTTP:alpha-D-glucose-1-phosphate thymidylyltransferase, EC 2.7.7.24
   Glucose-1-phosphate + TTP ⇌ PPi + dTDPglucose  (cytosol)
   Genes: NZ_CP042582_1_1712853_1712005
2. dTDPglucose 4,6-hydro-lyase, EC 4.2.1.46
   dTDPglucose → H2O + dTDP-4-oxo-6-deoxy-D-glucose  (cytosol)
   Genes: NZ_CP042582_1_1714896_1713847

dTDP-L-olivose biosynthesis
1. dTTP:alpha-D-glucose-1-phosphate thymidylyltransferase, EC 2.7.7.24
   Glucose-1-phosphate + TTP ⇌ PPi + dTDPglucose  (cytosol)
   Genes: NZ_CP042582_1_1712853_1712005
2. dTDPglucose 4,6-hydro-lyase, EC 4.2.1.46
   dTDPglucose → H2O + dTDP-4-oxo-6-deoxy-D-glucose  (cytosol)
   Genes: NZ_CP042582_1_1714896_1713847

dTDP-L-mycarose biosynthesis
1. dTTP:alpha-D-glucose-1-phosphate thymidylyltransferase, EC 2.7.7.24
   Glucose-1-phosphate + TTP ⇌ PPi + dTDPglucose  (cytosol)
   Genes: NZ_CP042582_1_1712853_1712005
2. dTDPglucose 4,6-hydro-lyase, EC 4.2.1.46
   dTDPglucose → H2O + dTDP-4-oxo-6-deoxy-D-glucose  (cytosol)
   Genes: NZ_CP042582_1_1714896_1713847

dTDP-L-megosamine biosynthesis
1. dTTP:alpha-D-glucose-1-phosphate thymidylyltransferase, EC 2.7.7.24
   Glucose-1-phosphate + TTP ⇌ PPi + dTDPglucose  (cytosol)
   Genes: NZ_CP042582_1_1712853_1712005
2. dTDPglucose 4,6-hydro-lyase, EC 4.2.1.46
   dTDPglucose → H2O + dTDP-4-oxo-6-deoxy-D-glucose  (cytosol)
   Genes: NZ_CP042582_1_1714896_1713847

dTDP-D-beta-fucofuranose biosynthesis
1. dTTP:alpha-D-glucose-1-phosphate thymidylyltransferase, EC 2.7.7.24
   Glucose-1-phosphate + TTP ⇌ PPi + dTDPglucose  (cytosol)
   Genes: NZ_CP042582_1_1712853_1712005
2. dTDPglucose 4,6-hydro-lyase, EC 4.2.1.46
   dTDPglucose → H2O + dTDP-4-oxo-6-deoxy-D-glucose  (cytosol)
   Genes: NZ_CP042582_1_1714896_1713847

dTDP-N-acetylthomosamine biosynthesis
1. dTTP:alpha-D-glucose-1-phosphate thymidylyltransferase, EC 2.7.7.24
   Glucose-1-phosphate + TTP ⇌ PPi + dTDPglucose  (cytosol)
   Genes: NZ_CP042582_1_1712853_1712005
2. dTDPglucose 4,6-hydro-lyase, EC 4.2.1.46
   dTDPglucose → H2O + dTDP-4-oxo-6-deoxy-D-glucose  (cytosol)
   Genes: NZ_CP042582_1_1714896_1713847

dTDP-N-acetylviosamine biosynthesis
1. dTTP:alpha-D-glucose-1-phosphate thymidylyltransferase, EC 2.7.7.24
   Glucose-1-phosphate + TTP ⇌ PPi + dTDPglucose  (cytosol)
   Genes: NZ_CP042582_1_1712853_1712005
2. dTDPglucose 4,6-hydro-lyase, EC 4.2.1.46
   dTDPglucose → H2O + dTDP-4-oxo-6-deoxy-D-glucose  (cytosol)
   Genes: NZ_CP042582_1_1714896_1713847

dTDP-6-deoxy-alpha-D-allose biosynthesis
1. dTTP:alpha-D-glucose-1-phosphate thymidylyltransferase, EC 2.7.7.24
   Glucose-1-phosphate + TTP ⇌ PPi + dTDPglucose  (cytosol)
   Genes: NZ_CP042582_1_1712853_1712005
2. dTDPglucose 4,6-hydro-lyase, EC 4.2.1.46
   dTDPglucose → H2O + dTDP-4-oxo-6-deoxy-D-glucose  (cytosol)
   Genes: NZ_CP042582_1_1714896_1713847

dTDP-beta-L-4-epi-vancosamine biosynthesis
1. dTTP:alpha-D-glucose-1-phosphate thymidylyltransferase, EC 2.7.7.24
   Glucose-1-phosphate + TTP ⇌ PPi + dTDPglucose  (cytosol)
   Genes: NZ_CP042582_1_1712853_1712005
2. dTDPglucose 4,6-hydro-lyase, EC 4.2.1.46
   dTDPglucose → H2O + dTDP-4-oxo-6-deoxy-D-glucose  (cytosol)
   Genes: NZ_CP042582_1_1714896_1713847

dTDP-beta-L-digitoxose biosynthesis
1. dTTP:alpha-D-glucose-1-phosphate thymidylyltransferase, EC 2.7.7.24
   Glucose-1-phosphate + TTP ⇌ PPi + dTDPglucose  (cytosol)
   Genes: NZ_CP042582_1_1712853_1712005
2. dTDPglucose 4,6-hydro-lyase, EC 4.2.1.46
   dTDPglucose → H2O + dTDP-4-oxo-6-deoxy-D-glucose  (cytosol)
   Genes: NZ_CP042582_1_1714896_1713847

dTDP-D-ravidosamine and dTDP-4-acetyl-D-ravidosamine biosynthesis
1. dTTP:alpha-D-glucose-1-phosphate thymidylyltransferase, EC 2.7.7.24
   Glucose-1-phosphate + TTP ⇌ PPi + dTDPglucose  (cytosol)
   Genes: NZ_CP042582_1_1712853_1712005
2. dTDPglucose 4,6-hydro-lyase, EC 4.2.1.46
   dTDPglucose → H2O + dTDP-4-oxo-6-deoxy-D-glucose  (cytosol)
   Genes: NZ_CP042582_1_1714896_1713847

DIBOA-glucoside biosynthesis
1. (1S,2R)-1-C-(indol-3-yl)glycerol 3-phosphate D-glyceraldehyde-3-phosphate-lyase, EC 4.2.1.20
   Indoleglycerol phosphate ⇌ indol + Glyceraldehyde3-phosphate  (cytosol)
   Genes: NZ_CP042582_1_225809_225009 and NZ_CP042582_1_227065_225881

(S,S)-butanediol degradation
1. (S,S)-Butane-2,3-diol:NAD+ oxidoreductase, EC 1.1.1.76
   NAD + (S,S)-2,3-Butanediol ⇌ H+ + NADH + ACTN  (cytosol)

(S,S)-butanediol biosynthesis
1. (S,S)-Butane-2,3-diol:NAD+ oxidoreductase, EC 1.1.1.76
   NAD + (S,S)-2,3-Butanediol ⇌ H+ + NADH + ACTN  (cytosol)

D-carnitine degradation II
1. Carnitine:NAD+ 3-oxidoreductase, EC 1.1.1.108
   NAD + Carnitine ⇌ H+ + NADH + 3-Dehydrocarnitine  (cytosol)
   Genes: NZ_CP042582_1_2272709_2273656 or NZ_CP042582_1_2807996_2808862

quinate degradation II
1. Shikimate:NADP+ 3-oxidoreductase, EC 1.1.1.25
   NADP + Shikimate ⇌ H+ + NADPH + 3-Dehydroshikimate  (cytosol)
   Genes: NZ_CP042582_1_5590786_5589977
2. 3-Dehydroquinate hydro-lyase, EC 4.2.1.10
   5-Dehydroquinate → H2O + 3-Dehydroshikimate  (cytosol)

trimethylamine degradation
1. N,N,N-trimethylamine,NADPH:oxygen oxidoreductase (N-oxide-forming), EC 1.14.13.8, 1.13.12.11
   O2 + NADH + (CH3)3N → H2O + NAD + (CH3)3NO  (cytosol)
   Genes: NZ_CP042582_1_4346319_4345054
2. Trimethylamine-N-oxide formaldehyde-lyase, EC 4.1.2.32
   H+ + (CH3)3NO → Formaldehyde + (CH3)2NH  (cytosol)
   Genes: NZ_CP042582_1_2828131_2825822

L-arabinose degradation V
1. L-Arabinono-1,4-lactone lactonohydrolase, EC 3.1.1.15
   H2O + L-Arabinono-1,4-lactone ⇌ H+ + L-Arabinonate  (cytosol)
2. L-Arabinonate hydro-lyase, EC 4.2.1.25
   L-Arabinonate → H2O + 2-Dehydro-3-deoxy-L-pentonate  (cytosol)
   Genes: NZ_CP042582_1_2320222_2321865 or NZ_CP042582_1_3165393_3163669 or NZ_CP042582_1_4397111_4395276

phenylethylamine degradation II
1. Phenylacetaldehyde:NAD+ oxidoreductase, EC 1.2.1.5
   H2O + NAD + alpha-Tolualdehyde ⇌ H+ + NADH + PACT  (cytosol)
   Genes: NZ_CP042582_1_1089414_1090832 or NZ_CP042582_1_1453687_1452206 or NZ_CP042582_1_1532107_1530818 or NZ_CP042582_1_1991479_1992948 or NZ_CP042582_1_2425901_2427379 or NZ_CP042582_1_2951513_2950020 or NZ_CP042582_1_2965782_2967065 or NZ_CP042582_1_3060313_3058838 or NZ_CP042582_1_3361473_3360076 or NZ_CP042582_1_4032050_4030602 or NZ_CP042582_1_4076537_4075089 or NZ_CP042582_1_5062143_5063585 or NZ_CP042582_1_5118414_5119880 or NZ_CP042582_1_5321976_5320555 or NZ_CP042582_1_5355824_5357293 or NZ_CP042582_1_714581_713151 or NZ_CP042582_1_716219_714801 or NZ_CP042582_1_722173_720722 or NZ_CP042582_1_957101_958552

styrene degradation
1. Phenylacetaldehyde:NAD+ oxidoreductase, EC 1.2.1.5
   H2O + NAD + alpha-Tolualdehyde ⇌ H+ + NADH + PACT  (cytosol)
   Genes: NZ_CP042582_1_1089414_1090832 or NZ_CP042582_1_1453687_1452206 or NZ_CP042582_1_1532107_1530818 or NZ_CP042582_1_1991479_1992948 or NZ_CP042582_1_2425901_2427379 or NZ_CP042582_1_2951513_2950020 or NZ_CP042582_1_2965782_2967065 or NZ_CP042582_1_3060313_3058838 or NZ_CP042582_1_3361473_3360076 or NZ_CP042582_1_4032050_4030602 or NZ_CP042582_1_4076537_4075089 or NZ_CP042582_1_5062143_5063585 or NZ_CP042582_1_5118414_5119880 or NZ_CP042582_1_5321976_5320555 or NZ_CP042582_1_5355824_5357293 or NZ_CP042582_1_714581_713151 or NZ_CP042582_1_716219_714801 or NZ_CP042582_1_722173_720722 or NZ_CP042582_1_957101_958552

phenylethanol degradation
1. Phenylacetaldehyde:NAD+ oxidoreductase, EC 1.2.1.5
   H2O + NAD + alpha-Tolualdehyde ⇌ H+ + NADH + PACT  (cytosol)
   Genes: NZ_CP042582_1_1089414_1090832 or NZ_CP042582_1_1453687_1452206 or NZ_CP042582_1_1532107_1530818 or NZ_CP042582_1_1991479_1992948 or NZ_CP042582_1_2425901_2427379 or NZ_CP042582_1_2951513_2950020 or NZ_CP042582_1_2965782_2967065 or NZ_CP042582_1_3060313_3058838 or NZ_CP042582_1_3361473_3360076 or NZ_CP042582_1_4032050_4030602 or NZ_CP042582_1_4076537_4075089 or NZ_CP042582_1_5062143_5063585 or NZ_CP042582_1_5118414_5119880 or NZ_CP042582_1_5321976_5320555 or NZ_CP042582_1_5355824_5357293 or NZ_CP042582_1_714581_713151 or NZ_CP042582_1_716219_714801 or NZ_CP042582_1_722173_720722 or NZ_CP042582_1_957101_958552

phenylacetate degradation II (anaerobic)
1. Phenylacetate:CoA ligase, EC 6.2.1.30, 6.2.1.21
   ATP + CoA + PACT → PPi + 2 H+ + AMP + Phenylacetyl-CoA  (cytosol)

glycine betaine biosynthesis III (plants)
1. p-cumic alcohol:NAD+ oxidoreductase, EC 1.2.1.8
   H2O + Betaine aldehyde + NAD → 2 H+ + NADH + BET  (cytosol)
   Genes: NZ_CP042582_1_1089414_1090823 or NZ_CP042582_1_1413694_1412096 or NZ_CP042582_1_1453657_1452206 or NZ_CP042582_1_1775214_1776785 or NZ_CP042582_1_1793928_1795355 or NZ_CP042582_1_1814470_1816086 or NZ_CP042582_1_1991479_1992948 or NZ_CP042582_1_2165644_2167269 or NZ_CP042582_1_2425901_2427379 or NZ_CP042582_1_2951453_2950017 or NZ_CP042582_1_2959219_2960829 or NZ_CP042582_1_2965635_2967062 or NZ_CP042582_1_3060313_3058838 or NZ_CP042582_1_3068223_3069833 or NZ_CP042582_1_3361467_3360052 or NZ_CP042582_1_3796769_3798379 or NZ_CP042582_1_4032008_4030599 or NZ_CP042582_1_4076537_4075089 or NZ_CP042582_1_4292156_4290645 or NZ_CP042582_1_4611159_4609540 or NZ_CP042582_1_4783377_4784972 or NZ_CP042582_1_5062143_5063585 or NZ_CP042582_1_5103618_5102005 or NZ_CP042582_1_5118414_5119880 or NZ_CP042582_1_5119920_5121512 or NZ_CP042582_1_5321901_5320552 or NZ_CP042582_1_5355824_5357293 or NZ_CP042582_1_5752021_5750396 or NZ_CP042582_1_5757628_5759265 or NZ_CP042582_1_714560_713142 or NZ_CP042582_1_716219_714801 or NZ_CP042582_1_722158_720719 or NZ_CP042582_1_869688_871274 or NZ_CP042582_1_957143_958567
2. p-Cumic alcohol:NADP+ oxidoreductase, EC 1.2.1.8
   H2O + Betaine aldehyde + NADP ⇌ 2 H+ + NADPH + BET  (cytosol)
   Genes: NZ_CP042582_1_1089414_1090823 or NZ_CP042582_1_1413694_1412096 or NZ_CP042582_1_1453657_1452206 or NZ_CP042582_1_1775214_1776785 or NZ_CP042582_1_1793928_1795355 or NZ_CP042582_1_1814470_1816086 or NZ_CP042582_1_1991479_1992948 or NZ_CP042582_1_2165644_2167269 or NZ_CP042582_1_2425901_2427379 or NZ_CP042582_1_2951453_2950017 or NZ_CP042582_1_2959219_2960829 or NZ_CP042582_1_2965635_2967062 or NZ_CP042582_1_3060313_3058838 or NZ_CP042582_1_3068223_3069833 or NZ_CP042582_1_3361467_3360052 or NZ_CP042582_1_3796769_3798379 or NZ_CP042582_1_4032008_4030599 or NZ_CP042582_1_4076537_4075089 or NZ_CP042582_1_4292156_4290645 or NZ_CP042582_1_4611159_4609540 or NZ_CP042582_1_4783377_4784972 or NZ_CP042582_1_5062143_5063585 or NZ_CP042582_1_5103618_5102005 or NZ_CP042582_1_5118414_5119880 or NZ_CP042582_1_5119920_5121512 or NZ_CP042582_1_5321901_5320552 or NZ_CP042582_1_5355824_5357293 or NZ_CP042582_1_5752021_5750396 or NZ_CP042582_1_5757628_5759265 or NZ_CP042582_1_714560_713142 or NZ_CP042582_1_716219_714801 or NZ_CP042582_1_722158_720719 or NZ_CP042582_1_869688_871274 or NZ_CP042582_1_957143_958567